Organism: Rattus norvegicus (translated from human by orthology)

Regulation collected from pathway and interaction resources:
- Phosphorylation at Ser365 by Prkce [PhosphoSite]
- Phosphorylation at Ser381 by Camk2a [PhosphoSite]
- Phosphorylation at Tyr411 by Fyn [PhosphoSite]; Src [PhosphoSite]
- Phosphorylation at Tyr413 by Fyn [PhosphoSite]; Src [PhosphoSite]

Target: Gabrg2
Identifier: Q6PW52